CoA synthesis in Lachnospiraceae nov ERR1203970
Subsystem of AGORA2 Lachnospiraceae nov ERR1203970, a genome-scale metabolic model of Lachnospiraceae nov ERR1203970, version 2.01. It holds 8 reactions and 6 genes.
Reactions are grouped by the subsystem they have in other AGORA2 strains.

- apoprotein + Coenzyme A => acyl carrier protein + proton + adenosine 3,5-bismonophosphate(4-) in the cytoplasm. acyl-carrier protein synthase (EC 2.7.8.7), no gene assigned. MetaNetX MNXR81542.
- 2-Dehydropantoate + proton + Nicotinamide adenine dinucleotide phosphate - reduced <=> Nicotinamide adenine dinucleotide phosphate + (R)-Pantoate in the cytoplasm. 2 dehydropantoate 2 reductase (EC 1.1.1.169), encoded by ERR1203970.contigs.RAST.CDS.1479. MetaNetX MNXR1788.
- ATP + (R)-Pantothenate => D-4-Phosphopantothenate + ADP + proton in the cytoplasm. Pantothenate Kinase (EC 2.7.1.33), encoded by ERR1203970.contigs.RAST.CDS.2318 or ERR1203970.contigs.RAST.CDS.870. Rhea 16376; KEGG R03018; MetaNetX MNXR103050.
- D-4-Phosphopantothenate + ATP + L-cysteine => N-((R)-4-Phosphopantothenoyl)-L-cysteine + AMP + proton + Diphosphate in the cytoplasm. Phosphopantothenate-Cysteine Ligase (EC 6.3.2.-, 6.3.2.5), encoded by ERR1203970.contigs.RAST.CDS.868. Rhea 25159; KEGG R04230; MetaNetX MNXR103120.
- N-((R)-4-Phosphopantothenoyl)-L-cysteine + proton => Carbon dioxide + Pantetheine 4-phosphate in the cytoplasm. Phosphopantothenoylcysteine Decarboxylase (EC 4.1.1.36), encoded by ERR1203970.contigs.RAST.CDS.868 and ERR1203970.contigs.RAST.CDS.868. Rhea 16796; KEGG R03269; MetaNetX MNXR103098.
- ATP + proton + Pantetheine 4-phosphate => Dephospho-CoA + Diphosphate in the cytoplasm. Phosphopantetheine Adenylyltransferase (Ec 2.7.7.3), encoded by ERR1203970.contigs.RAST.CDS.1032. MetaNetX MNXR4514.
- ATP + Dephospho-CoA => ADP + Coenzyme A + proton in the cytoplasm. Dephospho Coenzyme A Kinase (EC 2.7.1.24), encoded by ERR1203970.contigs.RAST.CDS.536. Rhea 18248; KEGG R00130; MetaNetX MNXR97762.
- D-4-Phosphopantothenate + CTP + L-cysteine => N-((R)-4-Phosphopantothenoyl)-L-cysteine + CMP + proton + Diphosphate in the cytoplasm. (R)-4-Phosphopantothenate:L-Cysteine Ligase Ec:6.3.2.5, encoded by ERR1203970.contigs.RAST.CDS.868. MetaNetX MNXR4400.